Organism: Agaricus bisporus var. burnettii JB137-S8. Proteins placed by automatic annotation (unreviewed entries).

Sub-pathway: dehydro-D-arabinono-1,4-lactone from D-arabinose
Step 2 of 2: D-arabinono-1,4-lactone oxidase (EC 1.1.3.37). Genes: AGABI1DRAFT_115961 (K5X020)
  D-arabinono-1,4-lactone + O2 = dehydro-D-arabinono-1,4-lactone + H2O2 + H(+) [RHEA:23756]

Pathway: D-erythroascorbate biosynthesis (cofactor biosynthesis) in Agaricus bisporus var. burnettii JB137-S8.
